EMBL GEMs Crenothrix polyspora: Valine, leucine and isoleucine degradation
Organism: Crenothrix polyspora
4 reactions and 3 genes.
The model file names no subsystems; reactions are grouped by the subsystem or pathway that their identifiers have in BiGG, VMH, KEGG or MetaCyc, so a group may be only a fragment of its pathway.

reaction | equation | compartment | EC | gene rule | PMID
2 Methylprop 2 enoyl CoA  2 Methylbut 2 enoyl CoA | H2O + Trans-2-Methylbut-2-enoyl-CoA <-> (S)-3-Hydroxy-2-methylbutyryl-CoA | cytosol | 4.2.1.17 | WP_087144663.1 | -
3 hydroxyacyl CoA dehydrogenase  2 Methylacetoacetyl CoA | NAD+ + (S)-3-Hydroxy-2-methylbutyryl-CoA <-> H+ + NADH + 2-Methyl-3-acetoacetyl-CoA | cytosol | 1.1.1.35 | WP_087145186.1 | -
2-Methylacetyl-CoA thiolase | CoA + 2-Methyl-3-acetoacetyl-CoA -> Acetyl-CoA + Propanoyl-CoA | cytosol | 2.3.1.9 | WP_087145187.1 | -
2-oxoisovalerate dehydrogenase (acylating; 3-methyl-2-oxopentanoate) | (S)-3-Methyl-2-oxopentanoate + CoA + NAD+ -> CO2 + NADH + 2-Methylbutanoyl-CoA | cytosol | 1.2.1.25 | - | -